# Starch and sucrose metabolism - Necator americanus (New World hookworm)
KEGG pathway nai00500
Organism: Necator americanus (New World hookworm) (Eukaryotes > Animals > other Ecdysozoa > Nematodes)
The steps and any description are KEGG's general ones. This genome's genes are matched to them by orthology.
Class: Metabolism > Carbohydrate metabolism

[Glycogen biosynthesis, glucose-1P => glycogen/starch (module M00854, complete in this genome)]
1) D-Glucose 1-phosphate => UDP-glucose. UTP + D-Glucose 1-phosphate <=> Diphosphate + UDP-glucose (R00289, EC 2.7.7.9). Catalysed by UTP--glucose-1-phosphate uridylyltransferase: NECAME_09594, NECAME_14635.
2) UDP-glucose => Amylose. UDP-glucose + Amylose <=> UDP + Amylose (R00292, EC 2.4.1.11). Catalysed by glycogen synthase: NECAME_00166; glycogenin: NECAME_05664.
3) From the substrate of step 1: D-Glucose 1-phosphate => ADP-glucose. Reaction R00948. No gene is listed for this step.
4) ADP-glucose => Amylose. Reaction R02421. No gene is listed for this step.
5) Amylose <=> Starch (R02110, EC 2.4.1.18). Catalysed by 1,4-alpha-glucan branching enzyme: NECAME_16809.

[Glycogen degradation, glycogen => glucose-6P (module M00855, complete in this genome)]
1) Starch => D-Glucose 1-phosphate. Starch + Orthophosphate <=> Amylose + D-Glucose 1-phosphate (R02111, EC 2.4.1.1). Catalysed by glycogen phosphorylase: NECAME_10405; glycogen debranching enzyme: NECAME_08416.
2) D-Glucose 1-phosphate <=> D-Glucose 6-phosphate (R08639, EC 5.4.2.2). Catalysed by phosphoglucomutase: NECAME_08877.

[Further reactions]
* D-Glucose => D-Glucose 6-phosphate. ATP + D-Glucose <=> ADP + D-Glucose 6-phosphate (R00299, EC 2.7.1.1, 2.7.1.2). Catalysed by hexokinase: NECAME_02758, NECAME_09411, NECAME_15843, NECAME_16861; glucokinase: NECAME_13387.
* alpha,alpha-Trehalose => D-Glucose. alpha,alpha-Trehalose + H2O <=> 2 D-Glucose (R00010, EC 3.2.1.28). Catalysed by alpha,alpha-trehalase: NECAME_00248, NECAME_05614, NECAME_11833.
* D-Glucose 6-phosphate <=> D-Fructose 6-phosphate (R00771, EC 5.3.1.9). Catalysed by glucose-6-phosphate isomerase: NECAME_16422.
* UDP-glucose + D-Glucose 6-phosphate => alpha,alpha'-Trehalose 6-phosphate. UDP-glucose + alpha-D-Glucose 6-phosphate <=> UDP + alpha,alpha'-Trehalose 6-phosphate (R02737, EC 2.4.1.15). Catalysed by trehalose 6-phosphate synthase/phosphatase: NECAME_16431.
* alpha,alpha'-Trehalose 6-phosphate => alpha,alpha-Trehalose. alpha,alpha'-Trehalose 6-phosphate + H2O <=> alpha,alpha-Trehalose + Orthophosphate (R02778, EC 3.1.3.12). Catalysed by trehalose 6-phosphate synthase/phosphatase: NECAME_16431.
* Starch <=> Dextrin + Maltose (R02112, EC 3.2.1.1). Catalysed by alpha-amylase: NECAME_09737.
* Maltose => D-Glucose. Maltose + H2O <=> 2 D-Glucose (R00028, EC 3.2.1.20). Catalysed by alpha-glucosidase: NECAME_07639.
* Maltodextrin => Maltose. Maltodextrin + H2O <=> Maltose (R11262, EC 3.2.1.1). Catalysed by alpha-amylase: NECAME_09737.
* Sucrose => D-Glucose + D-Fructose. Sucrose + H2O <=> D-Fructose + D-Glucose (R00801, EC 3.2.1.20). Catalysed by alpha-glucosidase: NECAME_07639.
* D-Fructose => D-Fructose 6-phosphate. ATP + D-Fructose <=> ADP + D-Fructose 6-phosphate (R00760, EC 2.7.1.1). Catalysed by hexokinase: NECAME_02758, NECAME_09411, NECAME_15843, NECAME_16861.

[Other genes on the map]
* NECAME_15576: phosphoglucomutase/phosphomannomutase, alpha/beta/alpha domain II [K15779; EC 5.4.2.2, 5.4.2.7]

[Modules complete in this genome]
* Glycogen degradation, glycogen => glucose-6P (M00855)
* Glycogen biosynthesis, glucose-1P => glycogen/starch (M00854)
